A KEGG organism pathway
Organism: Gambusia affinis (western mosquitofish) (Eukaryotes > Animals > Fishes > other Teleostei)
Derived from the reference map by orthology, which does not show that the pathway is active here.

## Reactions
* Lactosylceramide => iGb3-Cer. UDP-D-galactose + Lactosylceramide <=> UDP + iGb3-Cer (R11320, EC 2.4.1.87). Catalysed by alpha-1,3-galactosyltransferase 2: 122844420, 122834004.
* iGb4-Cer => (Gal)2 (GalNAc)2 (Glc)1 (Cer)1. UDP-N-acetyl-D-galactosamine + iGb4-Cer <=> UDP + G02977 (R11322, EC 2.4.1.88). Catalysed by globoside alpha-N-acetylgalactosaminyltransferase: 122834415, 122842601, 122821863.
* Globotriaosylceramide => Lactosylceramide. H2O + Globotriaosylceramide <=> D-Galactose + Lactosylceramide (R05961, EC 3.2.1.22). Catalysed by alpha-galactosidase: gla (122837088).
* Globoside => Globotriaosylceramide. H2O + Globoside <=> N-Acetyl-D-galactosamine + Globotriaosylceramide (R05963, EC 3.2.1.52). Catalysed by hexosaminidase: hexb (122819221), hexa (122835568).
* (Gal)4 (GalNAc)1 (Glc)1 (GlcNAc)1 (Cer)1 => (Gal)4 (GalNAc)1 (Glc)1 (GlcNAc)1 (LFuc)1 (Cer)1. GDP-L-fucose + G00103 <=> GDP + G00104 (R05904, EC 2.4.1.152). Catalysed by 4-galactosyl-N-acetylglucosaminide 3-alpha-L-fucosyltransferase: fut9a (122846325).
* Galactosylgloboside => Monosialylgalactosylgloboside. CMP-N-acetylneuraminate + Galactosylgloboside <=> CMP + Monosialylgalactosylgloboside (R05967, EC 2.4.3.2). Catalysed by beta-galactoside alpha-2,3-sialyltransferase (sialyltransferase 4A): 122843348; beta-galactoside alpha-2,3-sialyltransferase (sialyltransferase 4B): st3gal2 (122836133).
* Monosialylgalactosylgloboside => V3(NeuAc)2-Gb5Cer. Monosialylgalactosylgloboside + CMP-N-acetylneuraminate <=> V3(NeuAc)2-Gb5Cer + CMP (R13175, EC 2.4.3.8). Catalysed by alpha-N-acetylneuraminate alpha-2,8-sialyltransferase (sialyltransferase 8A): st8sia1 (122826653).
* Globoside => Forssman antigen. UDP-N-acetyl-D-galactosamine + Globoside <=> UDP + Forssman antigen (R05965, EC 2.4.1.88). Catalysed by globoside alpha-N-acetylgalactosaminyltransferase: 122834415, 122842601, 122821863.
* Forssman antigen => Globoside. H2O + Forssman antigen <=> N-Acetyl-D-galactosamine + Globoside (R05966, EC 3.2.1.49). Catalysed by alpha-N-acetylgalactosaminidase: naga (122825137).

## Compounds on the reference map, across all species
Lactosylceramide; Globotriaosylceramide; Globoside; Forssman antigen; IV3GalNAcb-Gb4Cer; Galactosylgloboside; Monosialylgalactosylgloboside; Globo-H; V3(NeuAc)2-Gb5Cer; (Gal)3 (GalNAc)1 (Glc)1 (Neu5Ac)2 (Cer)1; (Gal)3 (GalNAc)1 (Glc)1 (GlcNAc)1 (Cer)1; (Gal)4 (GalNAc)1 (Glc)1 (GlcNAc)1 (Cer)1; (Gal)4 (GalNAc)1 (Glc)1 (GlcNAc)1 (LFuc)1 (Cer)1; GalGb3Cer; (Gal)4 (Glc)1 (Cer)1; (Gal)5 (Glc)1 (Cer)1; Disialosylglobopentaosylceramide; iGb4-Cer; iGb3-Cer; Globo-A; (Gal)2 (GalNAc)2 (Glc)1 (Cer)1; IV4-alpha-Gal-Gb4Cer; NORint; NOR2 antigen; Globo-B

Name of this pathway: Glycosphingolipid biosynthesis - globo and isoglobo series - Gambusia affinis (western mosquitofish)
KEGG pathway gaf00603
Class: Metabolism > Glycan biosynthesis and metabolism

## Related pathways
* Sphingolipid metabolism
